Sptb
Organism: Rattus norvegicus (translated from human by orthology)
Identifier: A0A8I6AWM3

Regulation collected from pathway and interaction resources:
1. Gata1 (Erythroid transcription factor) induces transcription of Sptb [ARACNe-GTEx, ExTRI, JASPAR, NTNU.Curated, ReMap, DoRothEA confidence B; PMID 10936858]
2. Binding partners, no direction known: Spta1 [BioGRID, DIP, HINT, HPRD, IntAct, Lit-BM-17, SPIKE; PMID 1634521, 8226774, 12820899, 20197550, 33961781, 17145710]; Sptan1 [BioGRID, HINT, HPRD, Lit-BM-17, SPIKE; PMID 9890967, 12820899, 17607528, 17145710]